L-arabinan degradation in Metarhizium robertsii ARSEF 23

Class: Glycan metabolism. Proteins placed by automatic annotation (unreviewed entries).

Other members. Genes: MAA_00008 (E9EJ09)
